Arginine and proline metabolism - Streptomyces armeniacus
KEGG pathway sarm00330
Organism: Streptomyces armeniacus (Prokaryotes > Bacteria > Actinomycetota > Streptomyces)
The steps and any description are KEGG's general ones. This genome's genes are matched to them by orthology.
Class: Metabolism > Amino acid metabolism

[Proline metabolism (module M00972, complete in this genome)]
1. L-Ornithine <=> L-Glutamate 5-semialdehyde. L-Ornithine + 2-Oxoglutarate <=> L-Glutamate 5-semialdehyde + L-Glutamate (R00667, EC 2.6.1.13). Catalysed by ornithine--oxo-acid transaminase: DVA86_08045, rocD (DVA86_08650), rocD (DVA86_09920).
2. L-Glutamate 5-semialdehyde <=> (S)-1-Pyrroline-5-carboxylate. L-Glutamate 5-semialdehyde <=> (S)-1-Pyrroline-5-carboxylate + H2O (R03314). Non-enzymatic.
3. (S)-1-Pyrroline-5-carboxylate <=> L-Proline. L-Proline + NAD+ <=> (S)-1-Pyrroline-5-carboxylate + NADH + H+ (R01248, EC 1.5.1.2). Catalysed by pyrroline-5-carboxylate reductase: DVA86_08555, DVA86_26240, proC (DVA86_32925). Alternatively: L-Proline + NADP+ <=> (S)-1-Pyrroline-5-carboxylate + NADPH + H+ (R01251, EC 1.5.1.2). Catalysed by pyrroline-5-carboxylate reductase: DVA86_08555, DVA86_26240, proC.
4. L-Proline => (S)-1-Pyrroline-5-carboxylate. L-Proline + Quinone <=> (S)-1-Pyrroline-5-carboxylate + Hydroquinone (R01253, EC 1.5.5.2). Catalysed by proline dehydrogenase: DVA86_29255.

[Polyamine biosynthesis, arginine => ornithine => putrescine (module M00134, complete in this genome)]
1. L-Arginine => L-Ornithine. L-Arginine + H2O <=> L-Ornithine + Urea (R00551, EC 3.5.3.1). Catalysed by arginase: DVA86_00745. Alternatively: L-Arginine + 2 H2O <=> L-Ornithine + CO2 + 2 Ammonia (R13308, EC 3.5.3.27). Catalysed by arginine dihydrolase: DVA86_08655, DVA86_26495, DVA86_28285.
2. L-Ornithine => Putrescine. L-Ornithine <=> Putrescine + CO2 (R00670, EC 4.1.1.17). Catalysed by ornithine decarboxylase: DVA86_13545.

[Proline biosynthesis, glutamate => proline (module M00015, complete in this genome)]
1. L-Glutamate => L-Glutamyl 5-phosphate. ATP + L-Glutamate <=> ADP + L-Glutamyl 5-phosphate (R00239, EC 2.7.2.11). Catalysed by glutamate 5-kinase: proB (DVA86_08540), DVA86_14685.
2. L-Glutamyl 5-phosphate => L-Glutamate 5-semialdehyde. L-Glutamate 5-semialdehyde + Orthophosphate + NADP+ <=> L-Glutamyl 5-phosphate + NADPH + H+ (R03313, EC 1.2.1.41). Catalysed by glutamate-5-semialdehyde dehydrogenase: DVA86_08545, DVA86_14675.
3. L-Glutamate 5-semialdehyde <=> (S)-1-Pyrroline-5-carboxylate. L-Glutamate 5-semialdehyde <=> (S)-1-Pyrroline-5-carboxylate + H2O (R03314). Non-enzymatic.
4. (S)-1-Pyrroline-5-carboxylate <=> L-Proline. Reaction R01251 (DVA86_08555, DVA86_26240, proC), as in step 3 of module M00972.

[Polyamine biosynthesis, arginine => agmatine => putrescine => spermidine (module M00133, partly present)]
1. L-Arginine => Agmatine. L-Arginine <=> Agmatine + CO2 (R00566, EC 4.1.1.19). Catalysed by arginine decarboxylase: DVA86_26415.
2. Agmatine => Putrescine. Reaction R01157. No gene is listed for this step.
3. New starting compound: S-Adenosyl-L-methionine => S-Adenosylmethioninamine. Reaction R00178. No gene is listed for this step.
4. S-Adenosylmethioninamine + Putrescine => Spermidine. S-Adenosylmethioninamine + Putrescine <=> 5'-Methylthioadenosine + Spermidine (R01920, EC 2.5.1.16). Catalysed by spermidine synthase: DVA86_03215.

[Further reactions]
- N4-Acetylaminobutanal => 4-Acetamidobutanoate. N4-Acetylaminobutanal + NAD+ + H2O <=> 4-Acetamidobutanoate + NADH + H+ (R05050, EC 1.2.1.3). Catalysed by aldehyde dehydrogenase (NAD+): DVA86_08720, DVA86_13995, DVA86_15615, DVA86_16525, DVA86_18505.
- L-Arginine <=> Guanidinoacetate. L-Arginine + Glycine <=> L-Ornithine + Guanidinoacetate (R00565, EC 2.1.4.1). Catalysed by glycine amidinotransferase: DVA86_32550.
- L-Glutamate 5-semialdehyde => L-Glutamate. L-Glutamate 5-semialdehyde + NADP+ + H2O <=> L-Glutamate + NADPH + H+ (R13148, EC 1.2.1.88). Catalysed by 1-pyrroline-5-carboxylate dehydrogenase: pruA (DVA86_29260).
- 4-Guanidinobutanamide => 4-Guanidinobutanoate. 4-Guanidinobutanamide + H2O <=> 4-Guanidinobutanoate + Ammonia (R03180, EC 3.5.1.4). Catalysed by amidase: DVA86_08925, DVA86_12680, DVA86_24445, DVA86_24660, DVA86_26725, DVA86_27010, DVA86_27770.
- 4-Aminobutanoate => 4-Guanidinobutanoate. L-Arginine + 4-Aminobutanoate <=> L-Ornithine + 4-Guanidinobutanoate (R01989, EC 2.1.4.1). Catalysed by glycine amidinotransferase: DVA86_32550.
- 4-Aminobutyraldehyde => 4-Aminobutanoate. 4-Aminobutyraldehyde + NADP+ + H2O <=> 4-Aminobutanoate + NADPH + H+ (R01986, EC 1.2.1.3). Catalysed by aldehyde dehydrogenase (NAD+): DVA86_08720, DVA86_13995, DVA86_15615, DVA86_16525, DVA86_18505.
- 4-Aminobutyraldehyde => 4-Aminobutanoate. 4-Aminobutyraldehyde + NAD+ + H2O <=> 4-Aminobutanoate + NADH + H+ (R02549, EC 1.2.1.3). Catalysed by aldehyde dehydrogenase (NAD+): DVA86_08720, DVA86_13995, DVA86_15615, DVA86_16525, DVA86_18505.
- Creatinine <=> Creatine. Creatinine + H2O <=> Creatine (R01884, EC 3.5.2.10). Catalysed by creatinine amidohydrolase: DVA86_07365.
- Creatinine => N-Methylhydantoin. Creatinine + H2O <=> N-Methylhydantoin + Ammonia (R02922, EC 3.5.4.21). Catalysed by cytosine/creatinine deaminase: DVA86_05210.
- N-Methylhydantoin <=> N-Carbamoylsarcosine. ATP + N-Methylhydantoin + 2 H2O <=> ADP + Orthophosphate + N-Carbamoylsarcosine (R03187, EC 3.5.2.14). Catalysed by N-methylhydantoinase A: DVA86_24530; N-methylhydantoinase B: DVA86_24535.
- L-Glutamate 5-semialdehyde => L-Glutamate. L-Glutamate 5-semialdehyde + NAD+ + H2O <=> L-Glutamate + NADH + H+ (R00245, EC 1.2.1.88). Catalysed by 1-pyrroline-5-carboxylate dehydrogenase: pruA.
- (S)-1-Pyrroline-5-carboxylate => L-Glutamate. (S)-1-Pyrroline-5-carboxylate + NAD+ + 2 H2O <=> L-Glutamate + NADH + H+ (R00707, EC 1.2.1.88). Catalysed by 1-pyrroline-5-carboxylate dehydrogenase: pruA.
- L-1-Pyrroline-3-hydroxy-5-carboxylate => Hydroxyproline. Hydroxyproline + NAD+ <=> L-1-Pyrroline-3-hydroxy-5-carboxylate + NADH + H+ (R03291, EC 1.5.1.2). Catalysed by pyrroline-5-carboxylate reductase: DVA86_08555, DVA86_26240, proC.
- L-1-Pyrroline-3-hydroxy-5-carboxylate => Hydroxyproline. Hydroxyproline + NADP+ <=> L-1-Pyrroline-3-hydroxy-5-carboxylate + NADPH + H+ (R03293, EC 1.5.1.2). Catalysed by pyrroline-5-carboxylate reductase: DVA86_08555, DVA86_26240, proC.
- L-4-Hydroxyglutamate semialdehyde => L-erythro-4-Hydroxyglutamate. L-erythro-4-Hydroxyglutamate + NADH + H+ <=> L-4-Hydroxyglutamate semialdehyde + NAD+ + H2O (R05051, EC 1.2.1.88). Catalysed by 1-pyrroline-5-carboxylate dehydrogenase: pruA.
- L-erythro-4-Hydroxyglutamate => (4R)-4-Hydroxy-2-oxoglutarate. L-erythro-4-Hydroxyglutamate + 2-Oxoglutarate <=> (4R)-4-Hydroxy-2-oxoglutarate + L-Glutamate (R05052, EC 2.6.1.1). Catalysed by aspartate aminotransferase: DVA86_05155.
- L-1-Pyrroline-3-hydroxy-5-carboxylate => L-erythro-4-Hydroxyglutamate. L-1-Pyrroline-3-hydroxy-5-carboxylate + NAD+ + 2 H2O <=> L-erythro-4-Hydroxyglutamate + NADH + H+ (R04444, EC 1.2.1.88). Catalysed by 1-pyrroline-5-carboxylate dehydrogenase: pruA.
- L-1-Pyrroline-3-hydroxy-5-carboxylate => L-erythro-4-Hydroxyglutamate. L-1-Pyrroline-3-hydroxy-5-carboxylate + NADP+ + 2 H2O <=> L-erythro-4-Hydroxyglutamate + NADPH + H+ (R04445, EC 1.2.1.88). Catalysed by 1-pyrroline-5-carboxylate dehydrogenase: pruA.
- D-Proline => 1-Pyrroline-2-carboxylate. D-Proline + Oxygen <=> 1-Pyrroline-2-carboxylate + Hydrogen peroxide (R02894, EC 1.4.3.3). Catalysed by D-amino-acid oxidase: DVA86_07875.
- Peptide => L-Proline. Peptide + H2O <=> L-Proline + Peptide (R00135, EC 3.4.11.5). Catalysed by proline iminopeptidase: pip (DVA86_30215).

[Other genes on the map]
- speB (DVA86_12035): (GenBank) agmatinase [K25365; EC 3.5.3.7, 3.5.3.10]

[Modules complete in this genome]
- Polyamine biosynthesis, arginine => ornithine => putrescine (M00134)
- Proline biosynthesis, glutamate => proline (M00015)
- Proline degradation, proline => glutamate (M00970)
- Proline metabolism (M00972)
